Coenzyme A biosynthesis in Candidatus Cryosericum odellii

Class: Cofactor biosynthesis. Proteins placed by automatic annotation (unreviewed entries).

Sub-pathway: CoA from (R)-pantothenate
Step 1 of 5: pantothenate kinase (EC 2.7.1.33). Genes: coaX (SMC6_01530, A0A398DGL3)
  (R)-pantothenate + ATP = (R)-4'-phosphopantothenate + ADP + H(+) [RHEA:16373]
Step 4 of 5: pantetheine-phosphate adenylyltransferase (EC 2.7.7.3). Genes: coaD (SMC6_02355, A0A398D3E4)
  (R)-4'-phosphopantetheine + ATP + H(+) = 3'-dephospho-CoA + diphosphate [RHEA:19801]
Step 5 of 5: dephospho-CoA kinase (EC 2.7.1.24). Genes: coaE (SMC6_01390, A0A398DD96)
  3'-dephospho-CoA + ATP = ADP + CoA + H(+) [RHEA:18245]
